Organism: Arabidopsis thaliana
Source: MapMan bin assignment (PLAZA 5.0)

Remodeling factor (1):
CHR1

Methyltransferase (4):
AT4G08990 DMT2 MEE57 MET1

Regulatory cofactor (6):
- ORTHL (ORTHRUS-like protein)
- VIM1 (Zinc finger (C3HC4-type RING finger) family protein)
- VIM2 (Zinc finger (C3HC4-type RING finger) family protein)
- VIM3 (Zinc finger (C3HC4-type RING finger) family protein)
- VIM4 (Zinc finger (C3HC4-type RING finger) family protein)
- VIM5 (zinc finger (C3HC4-type RING finger) family protein)

Chromomethylase (3):
- CMT1 (chromomethylase 1)
- CMT3 (chromomethylase 3)
- CMT2 (chromomethylase 2)

ASI1-AIPP1-EDM2 silencing regulator complex (3):
AT1G05970 AT5G11470 EDM2

BRAT1-BRP1 anti-silencing regulator complex (2):
- AT3G15120 (P-loop containing nucleoside triphosphate hydrolases superfamily protein)
- AT1G05910 (cell division cycle protein 48-related / CDC48-like protein)

MapMan bin: Chromatin organisation > DNA methylation > RNA-independent DNA methylation
Identifier: 12.5.2
Parent bin: Chromatin organisation > DNA methylation
Child terms with annotated genes: Chromatin organisation > DNA methylation > RNA-independent DNA methylation > chromatin remodeling factor (DDM1) (1); Chromatin organisation > DNA methylation > RNA-independent DNA methylation > DNA methyltransferase (MET) (4); Chromatin organisation > DNA methylation > RNA-independent DNA methylation > regulatory cofactor (ORTH/VIM) (6); Chromatin organisation > DNA methylation > RNA-independent DNA methylation > DNA chromomethylase (CMT) (3); Chromatin organisation > DNA methylation > RNA-independent DNA methylation > ASI1-AIPP1-EDM2 chromatin silencing regulator complex (3); Chromatin organisation > DNA methylation > RNA-independent DNA methylation > BRAT1-BRP1 anti-silencing regulator complex (2)
